MapMan bin: RNA processing > organelle machinery > ribonuclease activities > exo-/endoribonuclease (RNase J)
Species: Zoysia japonica ssp. nagirizaki
Database: MapMan bin assignment (PLAZA 5.0)
Identifier: 16.11.1.4
Parent bin: RNA processing > organelle machinery > ribonuclease activities

Genes assigned to this bin (1):
- Zjn_sc00017.1.g03790.1.sm.mkhc
